Membrane Lipid Metabolism in Acetobacter orientalis 21F 2
Subsystem of EMBL GEMs Acetobacter orientalis 21F 2, a genome-scale metabolic model of Acetobacter orientalis 21F 2. It holds 31 reactions and 12 genes.
The model file names no subsystems; reactions are grouped by the subsystem or pathway that their identifiers have in BiGG, VMH, KEGG or MetaCyc, so a group may be only a fragment of its pathway.

- Acetyl-CoA + Butanoyl-CoA <-> 3-Oxohexanoyl-CoA + CoA in the cytosol. Acetyl-CoA C-acyltransferase (butanoyl-CoA) (r) (EC 2.3.1.9), no gene assigned.
- Acetyl-CoA + Dodecanoyl-CoA (n-C12:0CoA) <-> 3-Oxotetradecanoyl-CoA + CoA in the cytosol. Acetyl-CoA C-acyltransferase (dodecanoyl-CoA) (r) (EC 2.3.1.9), no gene assigned.
- Acetyl-CoA + ATP + Bicarbonate -> ADP + H+ + Malonyl-CoA + Phosphate in the cytosol. Acetyl-CoA carboxylase (EC 6.4.1.2), encoded by WP_048840393.1 and WP_048840394.1 and ACZKOO_RS11200 [WP_048840490_1] and accD [WP_048840766_1].
- Acyl carrier protein + Malonyl-CoA <-> CoA + Malonyl-[acyl-carrier protein] in the cytosol. Malonyl-CoA-ACP transacylase (EC 2.3.1.86), encoded by WP_048841758.1 or (ACZKOO_RS01075 [WP_006557907_1] and WP_048841758.1).
- Acetyl-ACP + H+ + Malonyl-[acyl-carrier protein] -> Acyl carrier protein + Acetoacetyl-ACP + CO2 in the cytosol. Beta-ketoacyl-ACP synthase (EC 2.3.1.86), encoded by ACZKOO_RS12300 [WP_048840298_1] or WP_048840320.1 or fabF [WP_084594488_1].
- Acyl carrier protein + Acetyl-CoA <-> Acetyl-ACP + CoA in the cytosol. Acetyl-CoA ACP transacylase (EC 2.3.1.86), encoded by ACZKOO_RS12300 [WP_048840298_1] or WP_048840320.1 or fabF [WP_084594488_1] or (ACZKOO_RS01075 [WP_006557907_1] and ACZKOO_RS12300 [WP_048840298_1]).
- Acetyl-CoA + H+ + Malonyl-[acyl-carrier protein] -> Acetoacetyl-ACP + CO2 + CoA in the cytosol. Beta-ketoacyl-ACP synthase (2) (EC 2.3.1.180), encoded by ACZKOO_RS12300 [WP_048840298_1] or WP_048840320.1 or fabF [WP_084594488_1].
- Dodecanoyl-ACP (n-C12:0ACP) + 2 H+ + Malonyl-[acyl-carrier protein] + NADPH -> (R)-3-Hydroxytetradecanoyl-[acyl-carrier protein] + Acyl carrier protein + CO2 + NADP+ in the cytosol. 3-hydroxy-myristoyl-ACP synthesis, encoded by WP_048841757.1 and fabF [WP_084594488_1].
- H+ + Malonyl-[acyl-carrier protein] -> Acetyl-ACP + CO2 in the cytosol. Malonyl-ACP decarboxylase (EC 4.1.1.87), encoded by ACZKOO_RS12300 [WP_048840298_1] or WP_048840320.1 or fabF [WP_084594488_1].
- FAD + Hexanoyl-CoA (n-C6:0CoA) <-> FADH2 + Trans-Hex-2-enoyl-CoA in the cytosol. Acyl-CoA dehydrogenase (hexanoyl-CoA) (EC 1.3.99.3), no gene assigned.
- (S)-3-Hydroxyhexanoyl-CoA <-> H2O + Trans-Hex-2-enoyl-CoA in the cytosol. 3-hydroxyacyl-CoA dehydratase (3-hydroxyhexanoyl-CoA) (EC 4.2.1.74), no gene assigned.
- Tetradecenoyl-CoA (n-C14:1CoA) <-> Trans-Tetradec-2-enoyl-CoA in the cytosol. 3-cis-2-trans-enoyl-CoA isomerase (EC 5.3.3.8), encoded by WP_048841259.1.
- (S)-3-Hydroxytetradecanoyl-CoA <-> H2O + Trans-Tetradec-2-enoyl-CoA in the cytosol. 3-hydroxyacyl-CoA dehydratase (3-hydroxytetradecanoyl-CoA) (EC 4.2.1.74), no gene assigned.
- Hexadecenoyl-CoA (n-C16:1CoA) <-> Trans-Hexadec-2-enoyl-CoA in the cytosol. 3-cis-2-trans-enoyl-CoA isomerase (EC 5.3.3.8), encoded by WP_048841259.1.
- Octadecenoyl-CoA (n-C18:1CoA) <-> Trans-Octadec-2-enoyl-CoA in the cytosol. 3-cis-2-trans-enoyl-CoA isomerase (EC 5.3.3.8), encoded by WP_048841259.1.
- (S)-3-Hydroxyhexanoyl-CoA + NAD+ -> 3-Oxohexanoyl-CoA + H+ + NADH in the cytosol. 3-hydroxyacyl-CoA dehydrogenase (3-oxohexanoyl-CoA) (EC 1.1.1.35), encoded by WP_048841259.1.
- (S)-3-Hydroxytetradecanoyl-CoA + NAD+ -> 3-Oxotetradecanoyl-CoA + H+ + NADH in the cytosol. 3-hydroxyacyl-CoA dehydrogenase (3-oxotetradecanoyl-CoA) (EC 1.1.1.35), encoded by WP_048841259.1.
- H2O + 0.02 CDPdiacylglycerol (E coli) -> CMP + 2 H+ + 0.02 Phosphatidate (E.coli) in the cytosol. CDP-Diacylglycerol pyrophostatase (Ecoli), no gene assigned.
- CTP + H+ + 0.02 Phosphatidate (E.coli) <-> Diphosphate + 0.02 CDPdiacylglycerol (E coli) in the cytosol. CDP-Diacylglycerol synthetase (Ecoli), encoded by WP_048840540.1.
- Acetoacetyl-CoA + H+ + NADH <-> (S)-3-Hydroxybutanoyl-CoA + NAD+ in the cytosol. 3-hydroxyacyl-CoA dehydrogenase (acetoacetyl-CoA) (EC 1.1.1.35), no gene assigned.
- (S)-3-Hydroxybutanoyl-CoA + NAD+ -> Acetoacetyl-CoA + H+ + NADH in the cytosol. 3-hydroxyacyl-CoA dehydrogenase (acetoacetyl-CoA) (EC 1.1.1.35), encoded by WP_048841259.1.
- 3-Oxooctanoyl-CoA + H+ + NADH <-> (S)-3-Hydroxyoctanoyl-CoA + NAD+ in the cytosol. 3-hydroxyacyl-CoA dehydrogenase (3-oxooctanoyl-CoA) (EC 1.1.1.35), no gene assigned.
- (S)-3-Hydroxyoctanoyl-CoA + NAD+ -> 3-Oxooctanoyl-CoA + H+ + NADH in the cytosol. 3-hydroxyacyl-CoA dehydrogenase (3-oxooctanoyl-CoA) (EC 1.1.1.35), encoded by WP_048841259.1.
- 3-Oxodecanoyl-CoA + H+ + NADH <-> (S)-3-Hydroxydecanoyl-CoA + NAD+ in the cytosol. 3-hydroxyacyl-CoA dehydrogenase (3-oxodecanoyl-CoA) (EC 1.1.1.35), no gene assigned.
- (S)-3-Hydroxydecanoyl-CoA + NAD+ -> 3-Oxodecanoyl-CoA + H+ + NADH in the cytosol. 3-hydroxyacyl-CoA dehydrogenase (3-oxodecanoyl-CoA) (EC 1.1.1.35), encoded by WP_048841259.1.
- 3-Oxododecanoyl-CoA + H+ + NADH <-> (S)-3-Hydroxydodecanoyl-CoA + NAD+ in the cytosol. 3-hydroxyacyl-CoA dehydrogenase (3-oxododecanoyl-CoA) (EC 1.1.1.35), no gene assigned.
- (S)-3-Hydroxydodecanoyl-CoA + NAD+ -> 3-Oxododecanoyl-CoA + H+ + NADH in the cytosol. 3-hydroxyacyl-CoA dehydrogenase (3-oxododecanoyl-CoA) (EC 1.1.1.35), encoded by WP_048841259.1.
- 3-Oxohexadecanoyl-CoA + H+ + NADH <-> (S)-3-Hydroxyhexadecanoyl-CoA + NAD+ in the cytosol. 3-hydroxyacyl-CoA dehydrogenase (3-oxohexadecanoyl-CoA) (EC 1.1.1.35), no gene assigned.
- (S)-3-Hydroxyhexadecanoyl-CoA + NAD+ -> 3-Oxohexadecanoyl-CoA + H+ + NADH in the cytosol. 3-hydroxyacyl-CoA dehydrogenase (3-oxohexadecanoyl-CoA) (EC 1.1.1.35), encoded by WP_048841259.1.
- 3-Oxooctadecanoyl-CoA + H+ + NADH <-> (S)-3-Hydroxyoctadecanoyl-CoA + NAD+ in the cytosol. 3-hydroxyacyl-CoA dehydrogenase (3-oxooctadecanoyl-CoA), peroxisomal (EC 1.1.1.35), no gene assigned.
- (S)-3-Hydroxyoctadecanoyl-CoA + NAD+ -> 3-Oxooctadecanoyl-CoA + H+ + NADH in the cytosol. 3-hydroxyacyl-CoA dehydrogenase (3-oxooctadecanoyl-CoA) (EC 1.1.1.35), encoded by WP_048841259.1.

Genes: WP_048840393.1, WP_048840394.1, ACZKOO_RS11200, accD, ACZKOO_RS12300, WP_048840320.1, fabF, ACZKOO_RS01075, WP_048841259.1, WP_048840540.1, WP_048841757.1, WP_048841758.1